A KEGG organism pathway
Organism: Emydura macquarii macquarii (eastern short-necked turtle) (Eukaryotes > Animals > Reptiles > Testudines)
Derived from the reference map by orthology, which does not show that the pathway is active here.
Only part of this genome's gene assignments is listed here.

Interactions and regulation (reference wiring, genes placed by orthology):
- TGFB1/TGFB2/TGFB3 activates TGFBR2/137154237 [TGFBR2].
- TGFBR2/137154237 [TGFBR2] activates SMAD2/SMAD3.
- CDK4/CDK6 binds CCND1/CCND3.
- The complex of CDK4/CDK6 + CCND1/CCND3 inhibits RB1/RBL1 by phosphorylation.
- RB1/RBL1 inhibits E2F1 group (E2F1, E2F2, E2F4, E2F5).
- E2F1 group induces expression of MYBL2 and FOXM1.
- MYBL2 binds LIN9/RBBP4.
- FOXM1 binds LIN9/RBBP4.
- PIK3CA group (PIK3CA, PIK3CB, PIK3CD, PIK3R2, PIK3R3, PIK3R1) indirectly inhibits FOXO1/FOXO3.
- FOXO1/FOXO3 binds SMAD2/SMAD3.
- PTEN inhibits Phosphatidylinositol-3,4,5-trisphosphate.
- Phosphatidylinositol-3,4,5-trisphosphate activates AKT1/AKT3/AKT2.
- AKT1/AKT3/AKT2 inhibits FOXO3 and TSC1/TSC2 by phosphorylation.
- FOXO3 induces expression of CDKN1A/137141872 [CDKN1A].
- CDKN1A/137141872 [CDKN1A] inhibits the complex of CDK2 + CCNA2/CCNA1, the complex of CDK2 + CCNE2/CCNE1 and the complex of CDK4/CDK6 + CCND1/CCND3.
- The complex of CDK4/CDK6 + CCND1/CCND3 inhibits RB1/RBL1 by phosphorylation.
- The complex of CDK2 + CCNE2/CCNE1 inhibits RB1/RBL1 by phosphorylation.
- The complex of CDK2 + CCNA2/CCNA1 activates MYBL2 by phosphorylation.
- TSC1/TSC2 inhibits RHEB.
- RHEB activates MTOR.
- MTOR indirectly activates TP53.
- TP53 induces expression of CDKN1A/137141872 [CDKN1A].
- The complex of SMAD2/SMAD3 + FOXO1/FOXO3 induces expression of CDKN1A/137141872 [CDKN1A].
- CDKN1A/137141872 [CDKN1A] inhibits the complex of CDK2 + CCNE2/CCNE1.
- The complex of CDK2 + CCNE2/CCNE1 inhibits RB1/RBL1 by phosphorylation.
- CDK2 binds CCNE2/CCNE1.
- KRAS group (KRAS, NRAS, RRAS2, RRAS, MRAS, 137155852 [KRAS]) activates PIK3CA group, RASSF5 and RAF1.
- KRAS group activates Hydroxyl radical/Hydrogen peroxide.
- PIK3CA group activates Phosphatidylinositol-3,4,5-trisphosphate.
- RASSF5 activates HIPK3 group (HIPK3, HIPK2, HIPK4, HIPK1) and PPP1CA/PPP1CC/PPP1CB.
- HIPK3 group activates TP53 by phosphorylation.
- PPP1CA/PPP1CC/PPP1CB activates RB1/RBL1 by dephosphorylation.
- RAF1 activates MAP2K1/MAP2K2 by phosphorylation.
- MAP2K1/MAP2K2 activates MAPK1/MAPK3 by phosphorylation.
- MAPK1/MAPK3 activates ETS1 and MAPK14 group (MAPK14, MAPK13, MAPK11, MAPK12) by phosphorylation.
- MAPK14 group activates TP53 by phosphorylation.
- TP53 activates GADD45B/GADD45A/GADD45G.
- GADD45B/GADD45A/GADD45G inhibits the complex of CDK1 + CCNB1/CCNB2.
- Hydroxyl radical/Hydrogen peroxide activates MAP2K3.
- MAP2K3 activates MAPK14 group by phosphorylation.
- The complex of RASSF5 + BTRC/FBXW11 inhibits MDM2.
- MDM2 inhibits TP53.
- The complex of RAD1 + HUS1 binds RAD1.
- The complex of RAD1 + HUS1 activates ATR by phosphorylation.
- ATR activates CHEK1 by phosphorylation.
- CHEK1 activates TP53 by phosphorylation.
- CHEK1 inhibits CDC25A by phosphorylation.
- CDC25A activates the complex of CDK1 + CCNB1/CCNB2, the complex of CDK2 + CCNE2/CCNE1 and the complex of CDK4/CDK6 + CCND1/CCND3.
- The complex of CDK2 + CCNE2/CCNE1 inhibits RB1/RBL1 by phosphorylation.
- The complex of CDK4/CDK6 + CCND1/CCND3 inhibits RB1/RBL1 by phosphorylation.
- CDK2 binds CCNA2/CCNA1.
- CDK1 binds CCNB1/CCNB2.
- Sirolimus inhibits MTOR.
- MTOR inhibits EIF4EBP1 by phosphorylation.
- MAPKAPK2 inhibits ZFP36L1/ZFP36L2/137158835 [ZFP36L] by phosphorylation.
- Calcium cation activates CALML4 group (CALML4, CALM1, CALM3, CALM2, CALML6, 137144522 [CALM], 137163117 [CALM]) and CAPN1 group (CAPN1, CAPN11, CAPN12, CAPN2).
- CALML4 group activates PPP3CB group (PPP3CB, PPP3CC, PPP3CA, PPP3R1).
- PPP3CB group activates NFATC1/NFATC3/NFATC4 by dephosphorylation.
- SLC25A31 group (SLC25A31, SLC25A5, SLC25A4, 137151454 [SLC25A4S]) binds the complex of SLC25A31 group + VDAC1/VDAC2/VDAC3 + PPID.

Genes:
- PIK3CA (137145609): phosphatidylinositol-4,5-bisphosphate 3-kinase catalytic subunit alpha/beta/delta [K00922; EC 2.7.1.153]
- PIK3CB (137147130): phosphatidylinositol-4,5-bisphosphate 3-kinase catalytic subunit alpha/beta/delta [K00922; EC 2.7.1.153]
- PIK3CD (137165851): phosphatidylinositol-4,5-bisphosphate 3-kinase catalytic subunit alpha/beta/delta [K00922; EC 2.7.1.153]
- PTEN (137156118): phosphatidylinositol-3,4,5-trisphosphate 3-phosphatase and dual-specificity protein phosphatase PTEN [K01110; EC 3.1.3.16, 3.1.3.48, 3.1.3.67]
- CAPN1 (137150210): calpain-1 [K01367; EC 3.4.22.52]
- CAPN11 (137164132): calpain-1 [K01367; EC 3.4.22.52]
- CDK1 (137156022): cyclin-dependent kinase 1 [K02087; EC 2.7.11.22, 2.7.11.23]
- CDK4 (137140959): cyclin-dependent kinase 4 [K02089; EC 2.7.11.22]
- CDK6 (137162408): cyclin-dependent kinase 6 [K02091; EC 2.7.11.22]
- 137144522: calmodulin [K02183]
- CALML4 (137158301): calmodulin [K02183]
- CALM1 (137158528): calmodulin [K02183]
- CALM3 (137158855): calmodulin [K02183]
- 137163117: calmodulin [K02183]
- CALM2 (137164316): calmodulin [K02183]
- CALML6 (137165765): calmodulin [K02183]
- CDK2 (137141069): cyclin-dependent kinase 2 [K02206; EC 2.7.11.22]
- CHEK1 (137163240): serine/threonine-protein kinase CHEK1 [K02216; EC 2.7.11.1]
- 137166471: nuclear factor NF-kappa-B p105 subunit [K02580]
- PIK3R2 (137161613): phosphoinositide-3-kinase regulatory subunit alpha/beta/delta [K02649]
- PIK3R3 (137166176): phosphoinositide-3-kinase regulatory subunit alpha/beta/delta [K02649]
- PIK3R1 (137166833): phosphoinositide-3-kinase regulatory subunit alpha/beta/delta [K02649]
- ETS1 (137163437): C-ets-1 [K02678]
- RAD1 (137151194): cell cycle checkpoint protein [K02830; EC 3.1.11.2]
- BTRC (137146078): F-box and WD-40 domain protein 1/11 [K03362]
- FBXW11 (137165470): F-box and WD-40 domain protein 1/11 [K03362]
- CAPN12 (137159065): calpain-2 [K03853; EC 3.4.22.53]
- CAPN2 (137164214): calpain-2 [K03853; EC 3.4.22.53]
- PPP3CB (137146588): serine/threonine-protein phosphatase 2B catalytic subunit [K04348; EC 3.1.3.16]
- PPP3CC (137150023): serine/threonine-protein phosphatase 2B catalytic subunit [K04348; EC 3.1.3.16]
- PPP3CA (137156684): serine/threonine-protein phosphatase 2B catalytic subunit [K04348; EC 3.1.3.16]
- RAF1 (137150084): RAF proto-oncogene serine/threonine-protein kinase [K04366; EC 2.7.11.1]
- MAP2K1 (137158024): mitogen-activated protein kinase kinase 1 [K04368; EC 2.7.12.2]
- MAP2K2 (137159703): mitogen-activated protein kinase kinase 2 [K04369; EC 2.7.12.2]
- MAPK1 (137147572): mitogen-activated protein kinase 1/3 [K04371; EC 2.7.11.24]
- MAPK3 (137163585): mitogen-activated protein kinase 1/3 [K04371; EC 2.7.11.24]
- MYC (137142182): Myc proto-oncogene protein [K04377]
- 137154237: TGF-beta receptor type-2 [K04388; EC 2.7.11.30]
- TGFBR2 (137162247): TGF-beta receptor type-2 [K04388; EC 2.7.11.30]
- GADD45B (137160854): growth arrest and DNA-damage-inducible protein [K04402]
- GADD45A (137163211): growth arrest and DNA-damage-inducible protein [K04402]
- GADD45G (137166894): growth arrest and DNA-damage-inducible protein [K04402]
- MAP2K3 (137144154): mitogen-activated protein kinase kinase 3 [K04432; EC 2.7.12.2]
- MAPK14 (137142463): p38 MAP kinase [K04441; EC 2.7.11.24]
- MAPK13 (137142476): p38 MAP kinase [K04441; EC 2.7.11.24]
- MAPK11 (137163888): p38 MAP kinase [K04441; EC 2.7.11.24]
- MAPK12 (137163890): p38 MAP kinase [K04441; EC 2.7.11.24]
- MAPKAPK2 (137142295): mitogen-activated protein kinase-activated protein kinase 2 [K04443; EC 2.7.11.1]
- NFATC1 (137146316): nuclear factor of activated T-cells, cytoplasmic 1 [K04446]
- TP53 (137157967): tumor protein p53 [K04451]
- AKT1 (137157598): RAC serine/threonine-protein kinase [K04456; EC 2.7.11.1]
- AKT3 (137157835): RAC serine/threonine-protein kinase [K04456; EC 2.7.11.1]
- AKT2 (137158746): RAC serine/threonine-protein kinase [K04456; EC 2.7.11.1]
- SMAD2 (137151146): mothers against decapentaplegic homolog 2 [K04500]
- CCND1 (137159738): G1/S-specific cyclin-D1 [K04503]
- RBL1 (137157230): retinoblastoma-like protein 1 [K04681]
- E2F4 (137156281): transcription factor E2F4/5 [K04682]
- E2F5 (137156659): transcription factor E2F4/5 [K04682]
- RELA (137150272): transcription factor p65 [K04735]
- CACNA1D (137150322): voltage-dependent calcium channel L type alpha-1D [K04851]
- ITPR1 (137150443): inositol 1,4,5-triphosphate receptor type 1 [K04958]
- ITPR2 (137160625): inositol 1,4,5-triphosphate receptor type 2 [K04959]
- TRPV4 (137147409): transient receptor potential cation channel subfamily V member 4 [K04973]
- TRPM7 (137158140): transient receptor potential cation channel subfamily M member 7 [K04982; EC 2.7.11.1]
- IL6 (137162095): interleukin 6 [K05405]
- VDAC1 (137165203): voltage-dependent anion channel protein 1 [K05862]
- SLC25A31 (137141331): solute carrier family 25 (mitochondrial adenine nucleotide translocator), member 4/5/6/31 [K05863]
- 137151454: solute carrier family 25 (mitochondrial adenine nucleotide translocator), member 4/5/6/31 [K05863]
- SLC25A5 (137153099): solute carrier family 25 (mitochondrial adenine nucleotide translocator), member 4/5/6/31 [K05863]
- SLC25A4 (137155409): solute carrier family 25 (mitochondrial adenine nucleotide translocator), member 4/5/6/31 [K05863]
- PPID (137155500): peptidyl-prolyl isomerase D [K05864; EC 5.2.1.8]
- CCNB1 (137166643): G2/mitotic-specific cyclin-B1 [K05868]
- PPP3R1 (137164402): serine/threonine-protein phosphatase 2B regulatory subunit [K06268]
- PPP1CA (137142625): serine/threonine-protein phosphatase PP1 catalytic subunit [K06269; EC 3.1.3.16]
- PPP1CC (137147453): serine/threonine-protein phosphatase PP1 catalytic subunit [K06269; EC 3.1.3.16]
- PPP1CB (137164172): serine/threonine-protein phosphatase PP1 catalytic subunit [K06269; EC 3.1.3.16]
- RB1 (137163067): retinoblastoma-associated protein [K06618]
- 137141872: cyclin-dependent kinase inhibitor 1A [K06625]
- CDKN1A (137142303): cyclin-dependent kinase inhibitor 1A [K06625]
- CCNE2 (137145809): G1/S-specific cyclin-E1 [K06626]
- CCNE1 (137147694): G1/S-specific cyclin-E1 [K06626]
- CCNA2 (137153747): cyclin-A [K06627]
- CCNA1 (137163008): cyclin-A [K06627]
- ATR (137149771): serine/threonine-protein kinase ATR [K06640; EC 2.7.11.1]
- MDM2 (137163765): E3 ubiquitin-protein ligase Mdm2 [K06643; EC 2.3.2.27]
- CDC25A (137150571): M-phase inducer phosphatase 1 [K06645; EC 3.1.3.48]
- FOXO1 (137163026): forkhead box protein O1 [K07201]
- MTOR (137165905): serine/threonine-protein kinase mTOR [K07203; EC 2.7.11.1]
- EIF4EBP1 (137154909): eukaryotic translation initiation factor 4E binding protein 1 [K07205]
- TSC1 (137148827): tuberous sclerosis 1 [K07206]
- TSC2 (137144125): tuberous sclerosis 2 [K07207]
- RHEB (137149260): Ras homolog enriched in brain [K07208]
- 137155852: GTPase KRas [K07827]
- KRAS (137160619): GTPase KRas [K07827]
- NRAS (137160267): GTPase NRas [K07828]
- RRAS2 (137148143): Ras-related protein R-Ras2 [K07830]
- RRAS (137155846): Ras-related protein R-Ras2 [K07830]
- MRAS (137167778): Ras-related protein M-Ras [K07831]
- RASSF5 (137142510): Ras association domain-containing protein 5 [K08015]
- HIPK3 (137142673): homeodomain interacting protein kinase [K08826; EC 2.7.11.1]
- HIPK2 (137145484): homeodomain interacting protein kinase [K08826; EC 2.7.11.1]
- HIPK4 (137159090): homeodomain interacting protein kinase [K08826; EC 2.7.11.1]
- HIPK1 (137160273): homeodomain interacting protein kinase [K08826; EC 2.7.11.1]
- GATA4 (137158416): GATA-binding protein 4 [K09183]
- E2F2 (137141745): transcription factor E2F2 [K09389]
- FOXM1 (137141847): forkhead box protein M [K09406]
- FOXO3 (137152069): forkhead box protein O3 [K09408]
- IGFBP3 (137154667): insulin-like growth factor-binding protein 3 [K10138]
- CCND3 (137142334): G1/S-specific cyclin-D3 [K10152]
- RBBP4 (137143779): histone-binding protein RBBP4 [K10752]
- HUS1 (137154662): HUS1 checkpoint protein [K10903]
- TGFB1 (137159097): transforming growth factor beta-1 [K13375]
- TGFB2 (137164242): transforming growth factor beta-2 [K13376]
- TGFB3 (137143242): transforming growth factor beta-3 [K13377]
- VDAC2 (137147390): voltage-dependent anion channel protein 2 [K15040]
- VDAC3 (137151253): voltage-dependent anion channel protein 3 [K15041]
- NFATC3 (137155342): nuclear factor of activated T-cells, cytoplasmic 3 [K17333]
- NFATC4 (137149827): nuclear factor of activated T-cells, cytoplasmic 4 [K17334]
- E2F1 (137157218): transcription factor E2F1 [K17454]
- 137158835: butyrate response factor [K18753]
- ZFP36L1 (137159458): butyrate response factor [K18753]
- ZFP36L2 (137164291): butyrate response factor [K18753]
- MCU (137156093): calcium uniporter protein, mitochondrial [K20858]
- MYBL2 (137157392): myb-related protein B [K21769]
- CCNB2 (137158224): G2/mitotic-specific cyclin-B2 [K21770]
- LIN9 (137164492): protein lin-9 [K21773]
- SMAD3 (137158018): mothers against decapentaplegic homolog 3 [K23605]

Name of this pathway: Cellular senescence - Emydura macquarii macquarii (eastern short-necked turtle)
KEGG pathway emq04218
Class: Cellular Processes > Cell growth and death

Cellular senescence is a state of irreversible cellular arrest and can be triggered by a number of factors, such as telomere shortening, oncogene activation, irradiation, DNA damage and oxidative stress. It is characterized by enlarged flattened morphology, senescence-associated beta-galactosidase (SA-b-gal) activity, secretion of inflammatory cytokines, growth factors and matrix metalloproteinases, as part of the senescence-associated secretory phenotype (SASP). Cellular senescence is functionally associated with many biological processes including aging, tumor suppression, placental biology, embryonic development, and wound healing.
